# Protein modification > glycosylation > N-linked glycosylation > DPMS dolichol-phosphate-mannose synthase complex > membrane-anchor component DPMS3

Organism: Oropetium thomaeum
Source: MapMan bin assignment (PLAZA 5.0)

Genes assigned to this bin (3):
- Ot_Chr2_gn33475
- Ot_Chr4_g07731
- Ot_Chr4_gn34991

Identifier: 18.1.1.2.3
Parent bin: Protein modification > glycosylation > N-linked glycosylation > DPMS dolichol-phosphate-mannose synthase complex
